Organism: Mycolicibacterium chubuense NBB4. Proteins placed by automatic annotation (unreviewed entries).

Sub-pathway: AMP from IMP
Step 1 of 2: adenylosuccinate synthase (EC 6.3.4.4). Genes: purA (Mycch_0445, I4BDA8)
  IMP + L-aspartate + GTP = N(6)-(1,2-dicarboxyethyl)-AMP + GDP + phosphate + 2 H(+) [RHEA:15753]
Step 2 of 2: adenylosuccinate lyase (EC 4.3.2.2). Genes: Mycch_4506 (I4BPK3)
  (2S)-2-[5-amino-1-(5-phospho-beta-D-ribosyl)imidazole-4-carboxamido]succinate = 5-amino-1-(5-phospho-beta-D-ribosyl)imidazole-4-carboxamide + fumarate [RHEA:23920]
  N(6)-(1,2-dicarboxyethyl)-AMP = fumarate + AMP [RHEA:16853]

Pathway: AMP biosynthesis via de novo pathway (purine metabolism) in Mycolicibacterium chubuense NBB4.
